Organism: Chryseobacterium nematophagum. Proteins placed by automatic annotation (unreviewed entries).

Member: 6-carboxytetrahydropterin synthase (EC 4.1.2.50). Genes: queD (D1632_06005, A0A3M7L8U2)
  7,8-dihydroneopterin 3'-triphosphate + H2O = 6-carboxy-5,6,7,8-tetrahydropterin + triphosphate + acetaldehyde + 2 H(+) [RHEA:27966]
Member: 7-carboxy-7-deazaguanine synthase (EC 4.3.99.3). Genes: queE (D1632_01130, A0A3M7LGA7)
  6-carboxy-5,6,7,8-tetrahydropterin + H(+) = 7-carboxy-7-carbaguanine + NH4(+) [RHEA:27974]

Pathway: 7-cyano-7-deazaguanine biosynthesis (purine metabolism) in Chryseobacterium nematophagum.
